# transport > ABC transporters and multidrug resistance systems;protein > synthesis > ribosome biogenesis > export from nucleus

Organism: Chlamydomonas reinhardtii
Source: MapMan bin assignment (MapMan 3, JGI v5.5)

Genes assigned to this bin (3):
- CHLRE_02g095200v5 (uncharacterized protein)
- CHLRE_11g467781v5 (uncharacterized protein)
- CHLRE_14g615950v5 (uncharacterized protein)

Parent bin: transport > ABC transporters and multidrug resistance systems;protein > synthesis > ribosome biogenesis
